# Phenylalanine metabolism - Clostridium intestinale
KEGG pathway cint00360
Organism: Clostridium intestinale (Prokaryotes > Bacteria > Clostridia > Clostridium)
The steps and any description are KEGG's general ones. This genome's genes are matched to them by orthology.
Only part of this genome's gene assignments is listed here.
Class: Metabolism > Amino acid metabolism

Reactions:
(3S)-3-Hydroxyadipyl-CoA => 3-Oxoadipyl-CoA. (3S)-3-Hydroxyadipyl-CoA + NAD+ <=> 3-Oxoadipyl-CoA + NADH + H+ (R06941, EC 1.1.1.157). Catalysed by 3-hydroxybutyryl-CoA dehydrogenase: HZF06_20375.
trans-Cinnamate => Phenylpropanoate. Phenylpropanoate + NAD+ <=> trans-Cinnamate + NADH + H+ (R02252, EC 1.3.1.31). Catalysed by 2-enoate reductase: HZF06_09425.
Phenylpyruvate <=> L-Phenylalanine. L-Phenylalanine + 2-Oxoglutarate <=> Phenylpyruvate + L-Glutamate (R00694, EC 2.6.1.1). Catalysed by aspartate aminotransferase: HZF06_10775.
Phenethylamine <=> Phenylacetaldehyde. Phenethylamine + Oxygen + H2O <=> Phenylacetaldehyde + Ammonia + Hydrogen peroxide (R02613, EC 1.4.3.4). Catalysed by monoamine oxidase: HZF06_11075.
